Biotin biosynthesis in Parapontixanthobacter aurantiacus

Class: Cofactor biosynthesis. Proteins placed by automatic annotation (unreviewed entries).

Sub-pathway: biotin from 7,8-diaminononanoate
Step 2 of 2: biotin synthase (EC 2.8.1.6). Genes: bioB (GRI38_03515, A0A844ZC34)
  (4R,5S)-dethiobiotin + (sulfur carrier)-SH + 2 reduced [2Fe-2S]-[ferredoxin] + 2 S-adenosyl-L-methionine = (sulfur carrier)-H + biotin + 2 5'-deoxyadenosine + 2 L-methionine + 2 oxidized [2Fe-2S]-[ferredoxin] [RHEA:22060]
